# RNA polymerase - Pseudodesulfovibrio cashew
KEGG pathway psel03020
Organism: Pseudodesulfovibrio cashew (Prokaryotes > Bacteria > Thermodesulfobacteriota > Pseudodesulfovibrio)
The steps and any description are KEGG's general ones. This genome's genes are matched to them by orthology.
Class: Genetic Information Processing > Transcription

Genes
rpoB (GM415_11665): DNA-directed RNA polymerase subunit beta [K03043; EC 2.7.7.6]
rpoC (GM415_11670): DNA-directed RNA polymerase subunit beta' [K03046; EC 2.7.7.6]
GM415_11825: DNA-directed RNA polymerase subunit alpha [K03040; EC 2.7.7.6]
GM415_13065: DNA-directed RNA polymerase subunit omega [K03060; EC 2.7.7.6]
